L-proline biosynthesis in Tilletiaria anomala UBC 951

Class: Amino-acid biosynthesis. Proteins placed by automatic annotation (unreviewed entries).

Sub-pathway: L-glutamate 5-semialdehyde from L-ornithine
Step 1 of 1: ornithine aminotransferase (EC 2.6.1.13). Genes: K437DRAFT_169990 (A0A066VNB4)
  a 2-oxocarboxylate + L-ornithine = L-glutamate 5-semialdehyde + an L-alpha-amino acid [RHEA:13877]

Sub-pathway: L-proline from L-glutamate 5-semialdehyde
Step 1 of 1: pyrroline-5-carboxylate reductase (EC 1.5.1.2). Genes: K437DRAFT_294675 (A0A066VT88)
  L-proline + NADP(+) = (S)-1-pyrroline-5-carboxylate + NADPH + 2 H(+) [RHEA:14109]
